Pathway: One carbon pool by folate - Streptomyces malaysiensis HNM0141
KEGG pathway ssoi00670
Organism: Streptomyces malaysiensis HNM0141 (Prokaryotes > Bacteria > Actinomycetota > Streptomyces)
Derived from the reference map by orthology, which does not show that the pathway is active here.
Class: Metabolism > Metabolism of cofactors and vitamins

Betaine biosynthesis, choline => betaine (module M00555, complete in this genome):
Step 1: Choline => Betaine aldehyde. Choline + Oxygen <=> Betaine aldehyde + Hydrogen peroxide (R01022, EC 1.1.3.17). Catalysed by choline oxidase: I1A49_35300.
Step 2: Betaine aldehyde => Betaine. Betaine aldehyde + NAD+ + H2O <=> Betaine + NADH + 2 H+ (R02565, EC 1.2.1.8). Catalysed by betaine-aldehyde dehydrogenase: I1A49_05150, I1A49_07050, I1A49_20425, I1A49_31670, I1A49_31695, I1A49_35305. Alternatively: Betaine aldehyde + NADP+ + H2O <=> Betaine + NADPH + 2 H+ (R02566, EC 1.2.1.8). Catalysed by betaine-aldehyde dehydrogenase: I1A49_05150, I1A49_07050, I1A49_20425, I1A49_31670, I1A49_31695, I1A49_35305. Alternatively: Betaine aldehyde + Oxygen + H2O <=> Betaine + Hydrogen peroxide (R08211, EC 1.1.3.17). Catalysed by choline oxidase: I1A49_35300.

Methionine degradation (module M00035, complete in this genome):
Step 1: L-Methionine => S-Adenosyl-L-methionine. Orthophosphate + Diphosphate + S-Adenosyl-L-methionine <=> ATP + L-Methionine + H2O (R00177, EC 2.5.1.6). Catalysed by S-adenosylmethionine synthetase: I1A49_36520, I1A49_37005.
Step 2: S-Adenosyl-L-methionine => S-Adenosyl-L-homocysteine. S-Adenosyl-L-methionine + DNA cytosine <=> S-Adenosyl-L-homocysteine + 5-Methylcytosine in DNA (R04858, EC 2.1.1.37). Catalysed by DNA (cytosine-5)-methyltransferase 1: I1A49_24860, I1A49_24865.
Step 3: S-Adenosyl-L-homocysteine => L-Homocysteine. S-Adenosyl-L-homocysteine + H2O <=> Adenosine + L-Homocysteine (R00192, EC 3.13.2.1). Catalysed by adenosylhomocysteinase: I1A49_19430, I1A49_28685.
Step 4: L-Serine + L-Homocysteine => L-Cystathionine. L-Serine + L-Homocysteine <=> L-Cystathionine + H2O (R01290, EC 4.2.1.22). Catalysed by cystathionine beta-synthase: I1A49_19750.

C1-unit interconversion, prokaryotes (module M00140, partly present):
Step 1: Tetrahydrofolate <=> 5,10-Methylenetetrahydrofolate. 5,10-Methylenetetrahydrofolate + Glycine + H2O <=> Tetrahydrofolate + L-Serine (R00945, EC 2.1.2.1). Catalysed by glycine hydroxymethyltransferase: I1A49_03410, I1A49_20370, I1A49_30215, I1A49_30860.
Step 2: 5,10-Methylenetetrahydrofolate <=> 5,10-Methenyltetrahydrofolate. 5,10-Methylenetetrahydrofolate + NADP+ <=> 5,10-Methenyltetrahydrofolate + NADPH (R01220, EC 1.5.1.5). Catalysed by methylenetetrahydrofolate dehydrogenase (NADP+) / methenyltetrahydrofolate cyclohydrolase: I1A49_20465.
Step 3: 5,10-Methenyltetrahydrofolate <=> 10-Formyltetrahydrofolate. 5,10-Methenyltetrahydrofolate + H2O <=> 10-Formyltetrahydrofolate + H+ (R01655, EC 3.5.4.9). Catalysed by methylenetetrahydrofolate dehydrogenase (NADP+) / methenyltetrahydrofolate cyclohydrolase: I1A49_20465; methenyltetrahydrofolate cyclohydrolase: I1A49_02855.
Step 4: 10-Formyltetrahydrofolate <=> Tetrahydrofolate. Reaction R00943. No gene is listed for this step.

Further reactions:
* L-Cystathionine => L-Cysteine. L-Cystathionine + H2O <=> L-Cysteine + Ammonia + 2-Oxobutanoate (R01001, EC 4.4.1.1). Catalysed by cystathionine gamma-lyase: I1A49_23200.
* Tetrahydrofolate + N,N-Dimethylglycine => 5,10-Methylenetetrahydrofolate + Sarcosine. N,N-Dimethylglycine + Tetrahydrofolate + Oxygen <=> Sarcosine + 5,10-Methylenetetrahydrofolate + Hydrogen peroxide (R01564, EC 1.5.3.10). Catalysed by dimethylglycine oxidase: I1A49_07040.
* 5-Methyltetrahydrofolate <=> Tetrahydrofolate. 5-Methyltetrahydrofolate + L-Homocysteine <=> Tetrahydrofolate + L-Methionine (R00946, EC 2.1.1.13). Catalysed by 5-methyltetrahydrofolate--homocysteine methyltransferase: metH (I1A49_10780).
* Tetrahydrofolate <=> 5,10-Methylenetetrahydrofolate. [Protein]-S8-aminomethyldihydrolipoyllysine + Tetrahydrofolate <=> Dihydrolipoylprotein + 5,10-Methylenetetrahydrofolate + Ammonia (R04125, EC 2.1.2.10). Catalysed by glycine cleavage system T protein (aminomethyltransferase): gcvT (I1A49_30870).
* 5,10-Methylenetetrahydrofolate <=> Tetrahydrofolate. 5,10-Methylenetetrahydrofolate + dUMP + NADPH + H+ <=> Tetrahydrofolate + dTMP + NADP+ (R06613, EC 2.1.1.148). Catalysed by thymidylate synthase (FAD): I1A49_32040.
* 5,10-Methylenetetrahydrofolate => 5-Methyltetrahydrofolate. 5-Methyltetrahydrofolate + NAD+ <=> 5,10-Methylenetetrahydrofolate + NADH + H+ (R07168, EC 1.5.1.54). Catalysed by methylenetetrahydrofolate reductase (NADH): I1A49_02870, metF (I1A49_13340).
* 5,10-Methenyltetrahydrofolate => Folinic acid. Folinic acid <=> 5,10-Methenyltetrahydrofolate + H2O (R02300, EC 2.1.2.10). Catalysed by glycine cleavage system T protein (aminomethyltransferase): gcvT.
* Folinic acid => 5,10-Methenyltetrahydrofolate. ATP + Folinic acid + H+ <=> ADP + Orthophosphate + 5,10-Methenyltetrahydrofolate (R02301, EC 6.3.3.2). Catalysed by 5-formyltetrahydrofolate cyclo-ligase: I1A49_27505.
* 5,10-Methenyltetrahydrofolate => Tetrahydrofolate. 5'-Phosphoribosylglycinamide + 5,10-Methenyltetrahydrofolate + H2O <=> 5'-Phosphoribosyl-N-formylglycinamide + Tetrahydrofolate (R04326, EC 2.1.2.2). Catalysed by phosphoribosylglycinamide formyltransferase 1: I1A49_20475.
* 10-Formyltetrahydrofolate => Tetrahydrofolate. 10-Formyltetrahydrofolate + H2O <=> Formate + Tetrahydrofolate (R00944, EC 3.5.1.10). Catalysed by formyltetrahydrofolate deformylase: purU (I1A49_02860), purU (I1A49_20715).
* 10-Formyltetrahydrofolate <=> Tetrahydrofolate. 10-Formyltetrahydrofolate + 5'-Phosphoribosylglycinamide <=> Tetrahydrofolate + 5'-Phosphoribosyl-N-formylglycinamide (R04325, EC 2.1.2.2). Catalysed by phosphoribosylglycinamide formyltransferase 1: I1A49_20475.
* 10-Formyltetrahydrofolate <=> Tetrahydrofolate. 10-Formyltetrahydrofolate + 1-(5'-Phosphoribosyl)-5-amino-4-imidazolecarboxamide <=> Tetrahydrofolate + 1-(5'-Phosphoribosyl)-5-formamido-4-imidazolecarboxamide (R04560, EC 2.1.2.3). Catalysed by phosphoribosylaminoimidazolecarboxamide formyltransferase / IMP cyclohydrolase: purH (I1A49_20470).
* L-Homocysteine => L-Methionine. S-Methyl-L-methionine + L-Homocysteine <=> 2 L-Methionine (R11063, EC 2.1.1.10). Catalysed by homocysteine S-methyltransferase: mmuM (I1A49_32940).

Other genes on the map:
* gcvP (I1A49_06845): aminomethyl-transferring glycine dehydrogenase [K00281; EC 1.4.4.2]
* lpdA (I1A49_13675): dihydrolipoyl dehydrogenase [K00382; EC 1.8.1.4]
* gcvH (I1A49_30865): glycine cleavage system protein GcvH [K02437]
* lpdA (I1A49_40695): dihydrolipoyl dehydrogenase [K00382; EC 1.8.1.4]

Compounds on the reference map, across all species:
ATP; S-Adenosyl-L-methionine; S-Adenosyl-L-homocysteine; Glycine; L-Serine; L-Methionine; L-Cysteine; Tetrahydrofolate; Choline; 5,10-Methylenetetrahydrofolate; L-Homocysteine; Adenosine; Sarcosine; 10-Formyltetrahydrofolate; dTMP; dUMP; Dihydrofolate; 5-Methyltetrahydrofolate; 5,10-Methenyltetrahydrofolate; Folate; Betaine aldehyde; 5-Formiminotetrahydrofolate; Betaine; N,N-Dimethylglycine; L-Cystathionine; Folinic acid

Modules complete in this genome:
* Methionine degradation (M00035)
* Cysteine biosynthesis, homocysteine + serine => cysteine (M00338)
* Betaine biosynthesis, choline => betaine (M00555)
* Glycine cleavage system (M00621)

Related pathways:
* Glycine, serine and threonine metabolism; Cysteine and methionine metabolism; Folate biosynthesis
